Protein sumoylation in Bipolaris zeicola 26-R-13

Class: Protein modification. Proteins placed by automatic annotation (unreviewed entries).

Other members. Genes: COCCADRAFT_93796 (W6Y3T7), COCCADRAFT_7986 (W6YF85), COCCADRAFT_1533 (W6YJD3)
